A KEGG organism pathway
Organism: Pseudoalteromonas arctica (Prokaryotes > Bacteria > other Gammaproteobacteria > Pseudoalteromonas)
Genes are placed on KEGG's reference pathway by orthology. The organism may not use every step.

Interactions and regulation (reference wiring, genes placed by orthology):
  Key: -> activation, -| inhibition, => induced expression, =| repressed expression, --- binding, -+- dissociation, ..> indirect effect, -/- lost interaction, ... state change.
  Orthophosphate is linked to the complex of pstB + pstA + pstC + pstS (relation type not given)
  Sodium cation is linked to the complex of natA + natB (relation type not given)
  Fe3+ is linked to the complex of afuC + afuB + afuA (relation type not given)
  Molybdate is linked to the complex of modF + modC + modB + modA (relation type not given)
  Lipoprotein is linked to the complex of lolD + lolE (relation type not given)
  Lipopolysaccharide is linked to the complex of lptB + lptG + lptF (relation type not given)
  Heme is linked to the complex of ccmA + ccmB + ccmC (relation type not given)
  Maltose/Maltodextrin is linked to malK (relation type not given)
  Galactose oligosaccharide/Cyclomaltodextrin/Maltodextrin is linked to malK (relation type not given)
  Mannitol/D-Sorbitol is linked to the complex of malK + smoG + smoF + smoE (relation type not given)
  alpha,alpha-Trehalose/Maltose is linked to malK (relation type not given)
  Phospholipid is linked to the complex of mlaF + mlaE + mlaC + mlaD + mlaB (relation type not given)
  Vitamin B12 is linked to btuF (relation type not given)

Genes:
  modA (PARC_a1668): molybdate transport system substrate-binding protein [K02020]
  modB (PARC_a1669): molybdate transport system permease protein [K02018]
  modC (PARC_a1670): molybdate transport system ATP-binding protein [K02017; EC 7.3.2.5]
  modF (PARC_a0356): molybdate transport system ATP-binding protein [K05776]
  afuA (PARC_a3498): iron(III) transport system substrate-binding protein [K02012]
  afuA (PARC_a1960): iron(III) transport system substrate-binding protein [K02012]
  afuB (PARC_a3497): iron(III) transport system permease protein [K02011]
  afuB (PARC_a1959): iron(III) transport system permease protein [K02011]
  afuC (PARC_a3496): iron(III) transport system ATP-binding protein [K02010; EC 7.2.2.7]
  afuC (PARC_a1958): iron(III) transport system ATP-binding protein [K02010; EC 7.2.2.7]
  malK (PARC_a2049): multiple sugar transport system ATP-binding protein [K10111; EC 7.5.2.-]
  smoE (PARC_a2052): sorbitol/mannitol transport system substrate-binding protein [K10227]
  smoF (PARC_a2051): sorbitol/mannitol transport system permease protein [K10228]
  smoG (PARC_a2050): sorbitol/mannitol transport system permease protein [K10229]
  mlaC (PARC_a1374): phospholipid transport system substrate-binding protein [K07323]
  mlaC (PARC_a0684): phospholipid transport system substrate-binding protein [K07323]
  mlaD (PARC_a0683): phospholipid/cholesterol/gamma-HCH transport system substrate-binding protein [K02067]
  mlaE (PARC_a0681): phospholipid/cholesterol/gamma-HCH transport system permease protein [K02066]
  mlaB (PARC_a0685): phospholipid transport system transporter-binding protein [K07122]
  mlaF (PARC_a0680): phospholipid/cholesterol/gamma-HCH transport system ATP-binding protein [K02065]
  pstS (PARC_a3178): phosphate transport system substrate-binding protein [K02040]
  pstC (PARC_a3591): phosphate transport system permease protein [K02037]
  pstA (PARC_a3590): phosphate transport system permease protein [K02038]
  pstB (PARC_a3589): phosphate transport system ATP-binding protein [K02036; EC 7.3.2.1]
  dppA (PARC_a1225): dipeptide transport system substrate-binding protein [K19226]
  dppB (PARC_a1224): dipeptide transport system permease protein [K19227]
  dppC (PARC_a1223): dipeptide transport system permease protein [K19228]
  dppD (PARC_a1222): dipeptide transport system ATP-binding protein [K19229]
  dppF (PARC_a1221): dipeptide transport system ATP-binding protein [K19230]
  btuF (PARC_a3359): vitamin B12 transport system substrate-binding protein [K06858]
  natB (PARC_a1898): sodium transport system permease protein [K09696]
  natA (PARC_a1897): sodium transport system ATP-binding protein [K09697; EC 7.2.2.4]
  lolE (PARC_a2240): lipoprotein-releasing system permease protein [K09808]
  lolE (PARC_a2242): lipoprotein-releasing system permease protein [K09808]
  lolD (PARC_a2241): lipoprotein-releasing system ATP-binding protein [K09810; EC 7.6.2.-]
  ccmD (PARC_a1122): heme exporter protein D [K02196]
  ccmC (PARC_a1121): heme exporter protein C [K02195]
  ccmB (PARC_a1120): heme exporter protein B [K02194]
  ccmA (PARC_a1119): heme exporter protein A [K02193; EC 7.6.2.5]
  lptF (PARC_a3236): lipopolysaccharide export system permease protein [K07091]
  lptG (PARC_a3235): lipopolysaccharide export system permease protein [K11720]
  lptB (PARC_a0674): lipopolysaccharide export system ATP-binding protein [K06861; EC 7.5.2.5]
  ftsX (PARC_a3537): cell division transport system permease protein [K09811]
  ftsE (PARC_a3538): cell division transport system ATP-binding protein [K09812]
  msbA (PARC_a1854): ATP-binding cassette, subfamily B, bacterial MsbA [K11085; EC 7.5.2.6]
  PARC_a2279: ATP-binding cassette, subfamily B, bacterial [K24821]
  PARC_a1807: ATP-binding cassette, subfamily B, bacterial [K18893]
  lapB (PARC_a1037): ATP-binding cassette, subfamily C, bacterial LapB [K12541]
  cydC (PARC_a1257): ATP-binding cassette, subfamily C, bacterial CydC [K16012]
  cydD (PARC_a1258): ATP-binding cassette, subfamily C, bacterial CydD [K16013]

The pathway described above: ABC transporters - Pseudoalteromonas arctica
KEGG pathway part02010
Class: Environmental Information Processing > Membrane transport

The ATP-binding cassette (ABC) transporters form one of the largest known protein families, and are widespread in bacteria, archaea, and eukaryotes. They couple ATP hydrolysis to active transport of a wide variety of substrates such as ions, sugars, lipids, sterols, peptides, proteins, and drugs. The structure of a prokaryotic ABC transporter usually consists of three components; typically two integral membrane proteins each having six transmembrane segments, two peripheral proteins that bind and hydrolyze ATP, and a periplasmic (or lipoprotein) substrate-binding protein. Many of the genes for the three components form operons as in fact observed in many bacterial and archaeal genomes. On the other hand, in a typical eukaryotic ABC transporter, the membrane spanning protein and the ATP-binding protein are fused, forming a multi-domain protein with the membrane-spanning domain (MSD) and the nucleotide-binding domain (NBD).
